A KEGG organism pathway
Organism: Paenibacillus baekrokdamisoli (Prokaryotes > Bacteria > Bacilli > Paenibacillus)
The steps and any description are KEGG's general ones. This genome's genes are matched to them by orthology.

Interactions and regulation (reference wiring, genes placed by orthology):
* Key: -> activation, -| inhibition, => induced expression, =| repressed expression, --- binding, -+- dissociation, ..> indirect effect, -/- lost interaction, ... state change.
* yvqK -> Cob(II)alamin (binding/association)

Genes:
* yvqK (Back11_62800): Cob(I)yrinic acid a,c-diamide adenosyltransferase [K00798; EC 2.5.1.17]
* metH (Back11_12340): methionine synthase [K00548; EC 2.1.1.13]

The pathway described above: Cobalamin transport and metabolism - Paenibacillus baekrokdamisoli
KEGG pathway pbk04980
Class: Organismal Systems > Digestive system
